RNA processing > organelle machinery > pre-RNA splicing > mitochondrial RNA splicing > splicing factor (U18-L1)
Beta vulgaris subsp. vulgaris, MapMan bin assignment (MapMan store resource 534)

Identifier: 16.6.1.2.19
Parent bin: RNA processing > organelle machinery > pre-RNA splicing > mitochondrial RNA splicing

Genes assigned to this bin (1):
- bv6_137320_fscr
